Pathway: Glycosphingolipid biosynthesis - lacto and neolacto series - Pieris rapae (cabbage white)
KEGG pathway prap00601
Organism: Pieris rapae (cabbage white) (Eukaryotes > Animals > Insects > Lepidoptera)
Derived from the reference map by orthology, which does not show that the pathway is active here.
Class: Metabolism > Glycan biosynthesis and metabolism

Reactions:
  Paragloboside => IV4Gala-nLc4-Cer. UDP-D-galactose + Paragloboside <=> UDP + IV4Gala-nLc4-Cer (R11375, EC 2.4.1.228). Catalysed by lactosylceramide 4-alpha-galactosyltransferase: 111002820, 123689406.
